# Lipid metabolism > lipid degradation > phospholipase activities > phospholipase C activities

Organism: Lolium perenne
Source: MapMan bin assignment (PLAZA 5.0)

Lipid metabolism > lipid degradation > phospholipase activities > phospholipase C activities > phospholipase C (nPLC) (5):
- V3.Lp_chr3_0G24578
- V3.Lp_chr4_0G2306
- V3.Lp_chr4_0G8600
- V3.Lp_chr6_0G18628
- V3.Lp_chr7_0.1G2146

Identifier: 5.7.2.3
Parent bin: Lipid metabolism > lipid degradation > phospholipase activities
Child terms with annotated genes: Lipid metabolism > lipid degradation > phospholipase activities > phospholipase C activities > phospholipase C (nPLC) (5)
